Organism: Bhargavaea cecembensis DSE10. Proteins placed by automatic annotation (unreviewed entries).

Sub-pathway: biotin from 7,8-diaminononanoate
Step 2 of 2: biotin synthase (EC 2.8.1.6). Genes: bioB (C772_02478, M7NE81)
  (4R,5S)-dethiobiotin + (sulfur carrier)-SH + 2 reduced [2Fe-2S]-[ferredoxin] + 2 S-adenosyl-L-methionine = (sulfur carrier)-H + biotin + 2 5'-deoxyadenosine + 2 L-methionine + 2 oxidized [2Fe-2S]-[ferredoxin] [RHEA:22060]

Pathway: biotin biosynthesis (cofactor biosynthesis) in Bhargavaea cecembensis DSE10.
